EMBL GEMs Streptomyces scabiei 87 22: Transport
Organism: Streptomyces scabiei 87 22
110 reactions and 130 genes.
The model file names no subsystems; reactions are grouped by the subsystem or pathway that their identifiers have in BiGG, VMH, KEGG or MetaCyc, so a group may be only a fragment of its pathway.

reaction | equation | compartment | EC | gene rule | PMID
2  hydroxymethyl phenol transport inout via proton symport | H+ [extracellular space] + 2 Hydroxymethyl phenol [extracellular space] <=> H+ [cytosol] + 2 Hydroxymethyl phenol [cytosol] | several | - | - | -
2 Phosphoglycolate transport inout via proton symport | H+ [extracellular space] + 2-Phosphoglycolate [extracellular space] <=> 2-Phosphoglycolate [cytosol] + H+ [cytosol] | several | - | - | -
3  AMP transport inout via proton symport | 3'-AMP [extracellular space] + H+ [extracellular space] <=> H+ [cytosol] + 3'-AMP [cytosol] | several | - | - | -
3  CMP transport in via proton symport | 3'-cmp [extracellular space] + H+ [extracellular space] <=> H+ [cytosol] + 3'-cmp [cytosol] | several | - | - | -
Guanosine 3  phsophate transport inout via proton symport | 3'-GMP [extracellular space] + H+ [extracellular space] <=> H+ [cytosol] + 3'-GMP [cytosol] | several | - | - | -
3  UMP transport in via proton symport | 3'-UMP [extracellular space] + H+ [extracellular space] <=> H+ [cytosol] + 3'-UMP [cytosol] | several | - | - | -
L arabinitol transport via passive diffusion | L Arabinitol [extracellular space] <=> L Arabinitol [cytosol] | several | - | - | -
Acetoin transport via ABC system | ATP [cytosol] + H2O [cytosol] + R Acetoin [extracellular space] => ADP [cytosol] + H+ [cytosol] + Phosphate [cytosol] + R Acetoin [cytosol] | several | - | - | -
ACYSBMNt | Acetyl-cystine-bimane [cytosol] <=> Acetyl-cystine-bimane [extracellular space] | several | - | - | -
Adenosine transport in via proton symport | Adenosine [extracellular space] + H+ [extracellular space] => Adenosine [cytosol] + H+ [cytosol] | several | - | WP_012998220.1 | -
L-arabinose transport via ABC system | ATP [cytosol] + H2O [cytosol] + L-Arabinose [extracellular space] => ADP [cytosol] + L-Arabinose [cytosol] + H+ [cytosol] + Phosphate [cytosol] | several | 3.6.3.17 | WP_013005739.1 or (ACSCB3_RS39920 [WP_012998736_1] and ACSCB3_RS37135 [WP_012999420_1] and WP_012999789.1) | -
L-arabinose transport via proton symport | L-Arabinose [extracellular space] + H+ [extracellular space] <=> L-Arabinose [cytosol] + H+ [cytosol] | several | - | ACSCB3_RS17330 [WP_013003282_1] | -
Arbutin transport via PEPPyr PTS | Phosphoenolpyruvate [cytosol] + Arbutin [extracellular space] => Arbutin 6-phosphate [cytosol] + Pyruvate [cytosol] | several | - | - | -
L asparagine reversible transport via proton symport | L-Asparagine [extracellular space] + H+ [extracellular space] <=> L-Asparagine [cytosol] + H+ [cytosol] | several | - | ACSCB3_RS03520 [WP_013005747_1] | -
Beta Alanine transport in via proton symport | Beta-Alanine [extracellular space] + H+ [extracellular space] => Beta-Alanine [cytosol] + H+ [cytosol] | several | - | WP_013003566.1 | -
BMNt | Bimane [cytosol] <=> Bimane [extracellular space] | several | - | - | -
R R  butanediol transport | R R 2 3 Butanediol [cytosol] <=> R R 2 3 Butanediol [extracellular space] | several | - | - | -
Butanesulfonate transport via ABC system | ATP [cytosol] + H2O [cytosol] + Butanesulfonate [extracellular space] => ADP [cytosol] + H+ [cytosol] + Phosphate [cytosol] + Butanesulfonate [cytosol] | several | - | WP_013001500.1 and WP_013001501.1 and WP_013001627.1 | -
Cadmium transport out via ABC system | ATP [cytosol] + Cadmium [cytosol] + H2O [cytosol] => ADP [cytosol] + H+ [cytosol] + Phosphate [cytosol] + Cadmium [extracellular space] | several | 3.6.3.46 | WP_012998950.1 | -
Choline transport via ABC system | ATP [cytosol] + H2O [cytosol] + Choline [extracellular space] => ADP [cytosol] + Choline [cytosol] + H+ [cytosol] + Phosphate [cytosol] | several | - | ACSCB3_RS04380 [WP_013005574_1] and ACSCB3_RS04375 [WP_013005575_1] and ACSCB3_RS04370 [WP_013005576_1] and ACSCB3_RS04365 [WP_013005577_1] | -
Cobalt (Co+2) transport via diffusion (extracellular to cytoplasm) | Co2+ [cytosol] <=> Co2+ [extracellular space] | several | - | ACSCB3_RS11795 [WP_037728085_1] | -
Cytosine transport in via proton symport | Cytosine [extracellular space] + H+ [extracellular space] => Cytosine [cytosol] + H+ [cytosol] | several | - | WP_012998220.1 | -
D-alanine transport via proton symport | D-Alanine [extracellular space] + H+ [extracellular space] <=> D-Alanine [cytosol] + H+ [cytosol] | several | - | ACSCB3_RS17520 [WP_037729475_1] | -
Dipeptide transport via ABC system  cgly | ATP [cytosol] + H2O [cytosol] + Cys-Gly [extracellular space] => ADP [cytosol] + Cys-Gly [cytosol] + H+ [cytosol] + Phosphate [cytosol] | several | - | ACSCB3_RS38045 [WP_012999113_1] and ACSCB3_RS29750 [WP_013000908_1] and ACSCB3_RS29745 [WP_013000909_1] and WP_013006031.1 | -
D-serine transport via proton symport | H+ [extracellular space] + D-Serine [extracellular space] <=> H+ [cytosol] + D-Serine [cytosol] | several | - | ACSCB3_RS17520 [WP_037729475_1] | -
Ethanolamine transport inout via proton symport | Ethanolamine [extracellular space] + H+ [extracellular space] => Ethanolamine [cytosol] + H+ [cytosol] | several | - | WP_013004908.1 | -
Ethanesulfonate transport via ABC system | ATP [cytosol] + H2O [cytosol] + Ethanesulfonate [extracellular space] => ADP [cytosol] + H+ [cytosol] + Phosphate [cytosol] + Ethanesulfonate [cytosol] | several | - | WP_013001500.1 and WP_013001501.1 and WP_013001627.1 | -
Iron (II) transport via ABC system | ATP [cytosol] + H2O [cytosol] + Fe2+ [extracellular space] => ADP [cytosol] + Fe2+ [cytosol] + H+ [cytosol] + Phosphate [cytosol] | several | - | obgE [WP_013003599_1] or (ACSCB3_RS43265 [WP_012998106_1] and ACSCB3_RS43260 [WP_012998107_1]) | -
Iron (III) transport via ABC system | ATP [cytosol] + H2O [cytosol] + Fe3+ [extracellular space] => ADP [cytosol] + Fe3+ [cytosol] + H+ [cytosol] + Phosphate [cytosol] | several | 3.6.3.30 | ACSCB3_RS43265 [WP_012998106_1] and ACSCB3_RS43260 [WP_012998107_1] | -
Ferric iron uptake, plasma membrane | Fe3+ [extracellular space] => Fe3+ [cytosol] | several | - | WP_013004180.1 and WP_013004182.1 and efeB [WP_037727840_1] | -
D-fructose transport via PEP:Pyr PTS | Phosphoenolpyruvate [cytosol] + D-Fructose [extracellular space] => D-Fructose 1-phosphate [cytosol] + Pyruvate [cytosol] | several | - | WP_013002911.1 or (WP_013002911.1 and ptsP [WP_037728310_1]) | -
D-fructose transport in via proton symport (periplasm) | D-Fructose [periplasm] + H+ [periplasm] => D-Fructose [cytosol] + H+ [cytosol] | several | - | WP_013000423.1 | -
Fumarate reversible transport via symport | Fumarate [extracellular space] + H+ [extracellular space] <=> Fumarate [cytosol] + H+ [cytosol] | several | - | ACSCB3_RS05225 [WP_037722857_1] or WP_037728639.1 | -
D galactose transport in via proton symport | D-Galactose [extracellular space] + H+ [extracellular space] => D-Galactose [cytosol] + H+ [cytosol] | several | - | ACSCB3_RS17330 [WP_013003282_1] | -
D-galacturonate transport via proton symport, reversible | D-Galacturonate [extracellular space] + H+ [extracellular space] <=> D-Galacturonate [cytosol] + H+ [cytosol] | several | - | ACSCB3_RS38125 [WP_012999097_1] or WP_013003894.1 or ACSCB3_RS02860 [WP_013005880_1] | -
D-glucose transport via ABC system | ATP [cytosol] + H2O [cytosol] + D-Glucose [extracellular space] => ADP [cytosol] + D-Glucose [cytosol] + H+ [cytosol] + Phosphate [cytosol] | several | 3.6.3.17 | ACSCB3_RS30330 [WP_013000797_1] and WP_013004588.1 and WP_041669738.1 | -
D-glucose transport via PEP:Pyr PTS | Phosphoenolpyruvate [cytosol] + D-Glucose [extracellular space] => D-Glucose 6-phosphate [cytosol] + Pyruvate [cytosol] | several | - | ACSCB3_RS08380 [WP_013005125_1] or (ACSCB3_RS08380 [WP_013005125_1] and ACSCB3_RS17410 [WP_037729483_1]) | -
D-glucuronate transport via proton symport, reversible | D-Glucuronate [extracellular space] + H+ [extracellular space] <=> D-Glucuronate [cytosol] + H+ [cytosol] | several | - | ACSCB3_RS38125 [WP_012999097_1] or WP_013003894.1 or ACSCB3_RS02860 [WP_013005880_1] | -
L-glutamine transport via ABC system | ATP [cytosol] + H2O [cytosol] + L-Glutamine [extracellular space] => ADP [cytosol] + L-Glutamine [cytosol] + H+ [cytosol] + Phosphate [cytosol] | several | 3.6.3.21 | (ACSCB3_RS30485 [WP_013000769_1] and ACSCB3_RS30475 [WP_013000771_1] and ehuC [WP_013003340_1]) or (ACSCB3_RS11075 [WP_013004619_1] and WP_013006363.1 and WP_013006367.1 and ACSCB3_RS00445 [WP_046773401_1]) | -
L-glutamate transport via ABC system | ATP [cytosol] + H2O [cytosol] + L-Glutamate [extracellular space] => ADP [cytosol] + L-Glutamate [cytosol] + H+ [cytosol] + Phosphate [cytosol] | several | 3.6.3.21 | ACSCB3_RS37065 [WP_012999434_1] and WP_013004620.1 | -
Glucan transport via ATP transporter | ATP [cytosol] + H2O [cytosol] + Beta-1,3/1,4-glucan (Barley, n=6, Glc beta1->3,4 Glc) [extracellular space] => ADP [cytosol] + H+ [cytosol] + Phosphate [cytosol] + Beta-1,3/1,4-glucan (Barley, n=6, Glc beta1->3,4 Glc) [cytosol] | several | - | - | -
Glucan transport via ATP transporter | ATP [cytosol] + H2O [cytosol] + Beta-1,3/1,4-glucan (Barley, n=4, Glc beta1->3,4 Glc) [extracellular space] => ADP [cytosol] + H+ [cytosol] + Phosphate [cytosol] + Beta-1,3/1,4-glucan (Barley, n=4, Glc beta1->3,4 Glc) [cytosol] | several | - | - | -
Glycine betaine transport via ABC system | ATP [cytosol] + H2O [cytosol] + Glycine betaine [extracellular space] => ADP [cytosol] + Glycine betaine [cytosol] + H+ [cytosol] + Phosphate [cytosol] | several | - | (ACSCB3_RS40510 [WP_012998625_1] and ACSCB3_RS40505 [WP_012998626_1] and ACSCB3_RS40515 [WP_037723395_1]) or (ACSCB3_RS04380 [WP_013005574_1] and ACSCB3_RS04375 [WP_013005575_1] and ACSCB3_RS04370 [WP_013005576_1] and ACSCB3_RS04365 [WP_013005577_1]) | -
Glycine betaine transport via proton symport, reversible | Glycine betaine [extracellular space] + H+ [extracellular space] <=> Glycine betaine [cytosol] + H+ [cytosol] | several | - | ACSCB3_RS37505 [WP_012999210_1] or WP_041668862.1 | -
Sn-Glycerol 3-phosphate transport via ABC system | ATP [cytosol] + H2O [cytosol] + Glycerol 3-phosphate [extracellular space] => ADP [cytosol] + Glycerol 3-phosphate [cytosol] + H+ [cytosol] + Phosphate [cytosol] | several | 3.6.3.20 | ACSCB3_RS35225 [WP_012999791_1] and ACSCB3_RS39915 [WP_037726712_1] and ACSCB3_RS05985 [WP_037727621_1] | -
Glycerol transport via uniport (facilitated diffusion) | Glycerol [extracellular space] => Glycerol [cytosol] | several | - | ACSCB3_RS09810 [WP_013004857_1] | -
Hexanesulfonate transport via ABC system | ATP [cytosol] + H2O [cytosol] + Hexanesulfonate [extracellular space] => ADP [cytosol] + H+ [cytosol] + Phosphate [cytosol] + Hexanesulfonate [cytosol] | several | - | WP_013001500.1 and WP_013001501.1 and WP_013001627.1 | -
L histidine reversible transport via proton symport | H+ [extracellular space] + L-Histidine [extracellular space] <=> H+ [cytosol] + L-Histidine [cytosol] | several | - | WP_013002021.1 or ACSCB3_RS01400 [WP_013006171_1] or ACSCB3_RS15015 [WP_037726478_1] | -
Ydroxyphenylacetate transport in via proton symporter | H+ [extracellular space] + 4-Hydroxyphenylacetate [extracellular space] <=> H+ [cytosol] + 4-Hydroxyphenylacetate [cytosol] | several | - | - | -
Hydroquinone transport inout via proton symport | H+ [extracellular space] + Hydroquinone [extracellular space] <=> H+ [cytosol] + Hydroquinone [cytosol] | several | - | - | -
Inosine transport in via proton symport | H+ [extracellular space] + Inosine [extracellular space] => H+ [cytosol] + Inosine [cytosol] | several | - | WP_012998220.1 | -
Inositol transport in via proton symport | H+ [extracellular space] + Myo-Inositol [extracellular space] <=> H+ [cytosol] + Myo-Inositol [cytosol] | several | - | ACSCB3_RS02065 [WP_013006037_1] | -
Isethionate transport via ABC system | ATP [cytosol] + H2O [cytosol] + Isethionate [extracellular space] => ADP [cytosol] + H+ [cytosol] + Phosphate [cytosol] + Isethionate [cytosol] | several | - | WP_013001500.1 and WP_013001501.1 and WP_013001627.1 | -
Lactose transport via ABC system (import) | ATP [cytosol] + H2O [cytosol] + Lactose [extracellular space] => ADP [cytosol] + H+ [cytosol] + Lactose [cytosol] + Phosphate [cytosol] | several | - | (WP_012998193.1 and ACSCB3_RS09120 [WP_013004983_1] and WP_041670622.1) or (ACSCB3_RS35370 [WP_012999763_1] and ACSCB3_RS09110 [WP_013004985_1] and WP_046773495.1) | -
Cysteate transport via ABC system | ATP [cytosol] + H2O [cytosol] + L-Cysteate [extracellular space] => ADP [cytosol] + H+ [cytosol] + Phosphate [cytosol] + L-Cysteate [cytosol] | several | - | WP_013001500.1 and WP_013001501.1 and WP_013001627.1 | -
Laminoribiose transport via ABC-transporter | ATP [cytosol] + H2O [cytosol] + Laminaribiose [extracellular space] => ADP [cytosol] + H+ [cytosol] + Phosphate [cytosol] + Laminaribiose [cytosol] | several | - | - | -
L lysine transport out via proton antiport reversible | L-Lysine [cytosol] + H+ [extracellular space] => H+ [cytosol] + L-Lysine [extracellular space] | several | - | leuE [WP_013001254_1] | -
L malate reversible transport via proton symport | H+ [extracellular space] + L-Malate [extracellular space] <=> H+ [cytosol] + L-Malate [cytosol] | several | - | ACSCB3_RS05225 [WP_037722857_1] or WP_037728639.1 | -
Maltose transport via ABC system | ATP [cytosol] + H2O [cytosol] + Maltose [extracellular space] => ADP [cytosol] + H+ [cytosol] + Maltose [cytosol] + Phosphate [cytosol] | several | 3.6.3.19 | (ACSCB3_RS30330 [WP_013000797_1] and WP_013004588.1 and WP_041669738.1) or (ACSCB3_RS17675 [WP_013003194_1] and ACSCB3_RS13155 [WP_013004214_1] and WP_013004215.1) or (WP_013005861.1 and WP_013006046.1 and WP_013006047.1) | -
MALTHPabc | ATP [cytosol] + H2O [cytosol] + Maltoheptaose [extracellular space] => ADP [cytosol] + H+ [cytosol] + Maltoheptaose [cytosol] + Phosphate [cytosol] | several | - | ACSCB3_RS30330 [WP_013000797_1] and WP_013004588.1 and WP_041669738.1 | -
Maltose transport via PEP:Pyr PTS | Phosphoenolpyruvate [cytosol] + Maltose [extracellular space] => Maltose 6'-phosphate [cytosol] + Pyruvate [cytosol] | several | - | - | -
Mannotetraose transport via ABC transporter | ATP [cytosol] + H2O [cytosol] + Mannotetraose [extracellular space] => ADP [cytosol] + H+ [cytosol] + Phosphate [cytosol] + Mannotetraose [cytosol] | several | - | - | -
L-methionine transport via ABC system | ATP [cytosol] + H2O [cytosol] + L-Methionine [extracellular space] => ADP [cytosol] + H+ [cytosol] + L-Methionine [cytosol] + Phosphate [cytosol] | several | - | (ftsE [WP_005486827_1] and ACSCB3_RS09255 [WP_013004963_1] and ACSCB3_RS09250 [WP_013004964_1]) or (ACSCB3_RS09255 [WP_013004963_1] and ACSCB3_RS09250 [WP_013004964_1] and WP_078580244.1) | -
Magnesium transport in/out via permease (no H+) | Magnesium [extracellular space] => Magnesium [cytosol] | several | - | ACSCB3_RS29910 [WP_013000878_1] or ACSCB3_RS11795 [WP_037728085_1] | -
Manganese transport in via proton symport | H+ [extracellular space] + Mn2+ [extracellular space] => H+ [cytosol] + Mn2+ [cytosol] | several | - | WP_013001138.1 | -
Methanesulfonate transport via ABC system | ATP [cytosol] + H2O [cytosol] + Methanesulfonate [extracellular space] => ADP [cytosol] + H+ [cytosol] + Methanesulfonate [cytosol] + Phosphate [cytosol] | several | - | WP_013001500.1 and WP_013001501.1 and WP_013001627.1 | -
Sodium proton antiporter (H:NA is 2) | Sodium [cytosol] + 2 H+ [extracellular space] => 2 H+ [cytosol] + Sodium [extracellular space] | several | - | nhaA [WP_013001816_1] | -
Nickel transport via ABC system | ATP [cytosol] + H2O [cytosol] + Nickel [extracellular space] => ADP [cytosol] + H+ [cytosol] + Nickel [cytosol] + Phosphate [cytosol] | several | 3.6.3.24 | WP_013005826.1 | -
Nitrate transport in via nitrite antiport | Nitrite [cytosol] + Nitrate [extracellular space] => Nitrate [cytosol] + Nitrite [extracellular space] | several | - | WP_041668903.1 | -
O-antigen unit (O5) translocase | H+ [periplasm] + Undecaprenyl diphosphate galactose-rhamnose-mannose-abequose-acetyl [cytosol] => H+ [cytosol] + Undecaprenyl diphosphate galactose-rhamnose-mannose-abequose-acetyl [periplasm] | several | - | - | -
O-antigen unit (O5) translocase | Undecaprenyl diphosphate galactose-rhamnose-mannose-abequose-acetyl [periplasm] => Undecaprenyl diphosphate galactose-rhamnose-mannose-abequose-acetyl [extracellular space] | several | - | - | -
Pdima translocase | Phthiocerol dimycocerosate A (Mtb) [cytosol] => Phthiocerol dimycocerosate A (Mtb) [extracellular space] | several | - | - | -
Phosphate transport via ABC system | ATP [cytosol] + H2O [cytosol] + Phosphate [extracellular space] => ADP [cytosol] + H+ [cytosol] + 2 Phosphate [cytosol] | several | 3.6.3.27 | pstB [WP_037726303_1] | -
L-proline transport via ABC system | ATP [cytosol] + H2O [cytosol] + L-Proline [extracellular space] => ADP [cytosol] + H+ [cytosol] + Phosphate [cytosol] + L-Proline [cytosol] | several | - | (ACSCB3_RS40510 [WP_012998625_1] and ACSCB3_RS40505 [WP_012998626_1] and ACSCB3_RS40515 [WP_037723395_1]) or (ACSCB3_RS04380 [WP_013005574_1] and ACSCB3_RS04375 [WP_013005575_1] and ACSCB3_RS04370 [WP_013005576_1] and ACSCB3_RS04365 [WP_013005577_1]) | -
Putrescine transport via ABC system | ATP [cytosol] + H2O [cytosol] + Putrescine [extracellular space] => ADP [cytosol] + H+ [cytosol] + Phosphate [cytosol] + Putrescine [cytosol] | several | 3.6.3.31 | ACSCB3_RS32425 [WP_013000365_1] and WP_013000366.1 and WP_013000368.1 and WP_013005057.1 | -
Agmatine/putrescine antiporter (periplasm) | Putrescine [cytosol] + Agmatine [periplasm] <=> Agmatine [cytosol] + Putrescine [periplasm] | several | - | - | -
Raffinose transport in via proton symport | H+ [extracellular space] + Raffinose [extracellular space] => H+ [cytosol] + Raffinose [cytosol] | several | - | - | -
L serine reversible transport via proton symport | H+ [extracellular space] + L-Serine [extracellular space] <=> H+ [cytosol] + L-Serine [cytosol] | several | - | ACSCB3_RS17520 [WP_037729475_1] | -
SKMt2 | H+ [extracellular space] + Shikimate [extracellular space] <=> H+ [cytosol] + Shikimate [cytosol] | several | - | ACSCB3_RS18605 [WP_013003020_1] | -
Sulfate transport in via proton symport | H+ [extracellular space] + Sulfate [extracellular space] => H+ [cytosol] + Sulfate [cytosol] | several | - | ACSCB3_RS38595 [WP_037726913_1] | -
Spermidine transport via ABC system | ATP [cytosol] + H2O [cytosol] + Spermidine [extracellular space] => ADP [cytosol] + H+ [cytosol] + Phosphate [cytosol] + Spermidine [cytosol] | several | 3.6.3.31 | ACSCB3_RS32425 [WP_013000365_1] and WP_013000366.1 and WP_013000368.1 and WP_013005057.1 | -
Sulfur diffusion | Sulfur [extracellular space] <=> Sulfur [cytosol] | several | - | none (spontaneous) | -
Sulfoacetate transport via ABC system | ATP [cytosol] + H2O [cytosol] + Sulfoacetate [extracellular space] => ADP [cytosol] + H+ [cytosol] + Phosphate [cytosol] + Sulfoacetate [cytosol] | several | - | WP_013001500.1 and WP_013001501.1 and WP_013001627.1 | -
Sulfate transport via ABC system | ATP [cytosol] + H2O [cytosol] + Sulfate [extracellular space] => ADP [cytosol] + H+ [cytosol] + Phosphate [cytosol] + Sulfate [cytosol] | several | 3.6.3.25 | WP_041668838.1 | -
Tartrate/succinate antiporter | Succinate [cytosol] + L-tartrate [extracellular space] <=> L-tartrate [cytosol] + Succinate [extracellular space] | several | - | ACSCB3_RS00305 [WP_013006391_1] | -
Taurine transport via ABC system | ATP [cytosol] + H2O [cytosol] + Taurine [extracellular space] => ADP [cytosol] + H+ [cytosol] + Phosphate [cytosol] + Taurine [cytosol] | several | 3.6.3.36 | WP_013001500.1 and WP_013001501.1 and WP_013001627.1 | -
Thiamine transport via ABC system | ATP [cytosol] + H2O [cytosol] + Thiamin [extracellular space] => ADP [cytosol] + H+ [cytosol] + Phosphate [cytosol] + Thiamin [cytosol] | several | - | WP_013000385.1 and WP_013000386.1 and WP_037727985.1 | -
L threonine reversible transport via proton symport | H+ [extracellular space] + L-Threonine [extracellular space] <=> H+ [cytosol] + L-Threonine [cytosol] | several | - | WP_037726193.1 | -
Trehalose  transport via ABC system | ATP [cytosol] + H2O [cytosol] + Trehalose [extracellular space] => ADP [cytosol] + H+ [cytosol] + Phosphate [cytosol] + Trehalose [cytosol] | several | - | ACSCB3_RS30330 [WP_013000797_1] and WP_013004588.1 and WP_041669738.1 | -
Thiosulfate transport via ABC system | ATP [cytosol] + H2O [cytosol] + Thiosulfate [extracellular space] => ADP [cytosol] + H+ [cytosol] + Phosphate [cytosol] + Thiosulfate [cytosol] | several | 3.6.3.25 | WP_041668838.1 | -
Uracil transport in via proton symport | H+ [extracellular space] + Uracil [extracellular space] => H+ [cytosol] + Uracil [cytosol] | several | - | WP_012999651.1 or ACSCB3_RS11885 [WP_013004463_1] | -
Urate permease | H+ [extracellular space] + Urate [extracellular space] <=> H+ [cytosol] + Urate [cytosol] | several | - | - | -
Xylotriose ABC transport | ATP [cytosol] + H2O [cytosol] + Xylotriose [extracellular space] => ADP [cytosol] + H+ [cytosol] + Phosphate [cytosol] + Xylotriose [cytosol] | several | - | - | -
D-xylose transport via ABC system | ATP [cytosol] + H2O [cytosol] + D-Xylose [extracellular space] => ADP [cytosol] + H+ [cytosol] + Phosphate [cytosol] + D-Xylose [cytosol] | several | - | (rhaS [WP_012998852_1] and ACSCB3_RS39310 [WP_012998855_1] and ACSCB3_RS03190 [WP_013005813_1]) or (ACSCB3_RS30330 [WP_013000797_1] and WP_013004588.1 and WP_041669738.1) or (mmsB [WP_013003954_1] and mmsA [WP_013003955_1] and WP_013003956.1) | -
Oligo-xylan ABC transport | ATP [cytosol] + H2O [cytosol] + Xylan (4 backbone units, 1 glcur side chain) [extracellular space] => ADP [cytosol] + H+ [cytosol] + Phosphate [cytosol] + Xylan (4 backbone units, 1 glcur side chain) [cytosol] | several | - | - | -
Xylobiose ABC transport | ATP [cytosol] + H2O [cytosol] + Xylobiose [extracellular space] => ADP [cytosol] + H+ [cytosol] + Phosphate [cytosol] + Xylobiose [cytosol] | several | - | - | -
D-xylose transport in via proton symport | H+ [extracellular space] + D-Xylose [extracellular space] => H+ [cytosol] + D-Xylose [cytosol] | several | - | ACSCB3_RS17330 [WP_013003282_1] or WP_013004112.1 | -
Calcium efflux  via ABC system | ATP [cytosol] + Calcium [cytosol] + H2O [cytosol] => ADP [cytosol] + H+ [cytosol] + Phosphate [cytosol] + Calcium [extracellular space] | several | 3.6.3, 3.6.3.8 | WP_013002717.1 | -
Calcium transport inout via proton antiporter | Calcium [cytosol] + H+ [extracellular space] <=> H+ [cytosol] + Calcium [extracellular space] | several | - | ACSCB3_RS11735 [WP_013004492_1] | -
Citrate transport in via Ca complex | Calcium [extracellular space] + Citrate [extracellular space] + H+ [extracellular space] => Calcium [cytosol] + Citrate [cytosol] + H+ [cytosol] | several | - | WP_078580038.1 | -
Cadminum transport out via antiport | Cadmium [cytosol] + H+ [extracellular space] + Potassium [extracellular space] => H+ [cytosol] + Potassium [cytosol] + Cadmium [extracellular space] | several | - | ACSCB3_RS37570 [WP_012999197_1] | -
NAKtr | Potassium [cytosol] + Sodium [extracellular space] => Sodium [cytosol] + Potassium [extracellular space] | several | - | ACSCB3_RS33640 [WP_013000111_1] | -
Potassium ABC transporter | ATP [cytosol] + H2O [cytosol] + Potassium [extracellular space] => ADP [cytosol] + H+ [cytosol] + Potassium [cytosol] + Phosphate [cytosol] | several | 3.6.3.12 | kdpA [WP_012998648_1] and WP_041670354.1 and WP_041670358.1 | -
Potassium transport via uniport (facilitated diffusion) | Potassium [extracellular space] => Potassium [cytosol] | several | - | ACSCB3_RS14325 [WP_013003994_1] | -
Zinc transport out via antiport | Zinc [cytosol] + H+ [extracellular space] + Potassium [extracellular space] => H+ [cytosol] + Potassium [cytosol] + Zinc [extracellular space] | several | - | ACSCB3_RS37570 [WP_012999197_1] | -
Zinc transport via ABC system | ATP [cytosol] + H2O [cytosol] + Zinc [extracellular space] => ADP [cytosol] + H+ [cytosol] + Phosphate [cytosol] + Zinc [cytosol] | several | 3.6.3.5 | WP_013003778.1 and ACSCB3_RS15365 [WP_013003780_1] and ettA [WP_078580202_1] | -
Copper transport via ABC system | ATP [cytosol] + H2O [cytosol] + Cu2+ [extracellular space] => ADP [cytosol] + Cu2+ [cytosol] + H+ [cytosol] + Phosphate [cytosol] | several | 3.6.3.4 | WP_013003466.1 | -
Copper export via ATPase | ATP [cytosol] + Cu2+ [cytosol] + H2O [cytosol] => ADP [cytosol] + H+ [cytosol] + Phosphate [cytosol] + Cu2+ [extracellular space] | several | 3.6.3.4 | WP_013002389.1 or WP_013003466.1 | -
D-ribose transport via ABC system | ATP [cytosol] + H2O [cytosol] + D-Ribose [extracellular space] => ADP [cytosol] + H+ [cytosol] + Phosphate [cytosol] + D-Ribose [cytosol] | several | 3.6.3.17 | (ACSCB3_RS30330 [WP_013000797_1] and WP_013004588.1 and WP_041669738.1) or (ACSCB3_RS41315 [WP_012998469_1] and ACSCB3_RS39310 [WP_012998855_1] and rbsD [WP_012999212_1] and WP_078580353.1) or (WP_012998854.1 and ACSCB3_RS39310 [WP_012998855_1] and rbsD [WP_012999212_1] and WP_078580353.1) or (WP_013003963.1 and WP_013003964.1 and ACSCB3_RS14485 [WP_037725163_1] and yjfF [WP_037725169_1]) | -
D ribose transport out via ABC system | ATP [cytosol] + H2O [cytosol] + D-Ribose [cytosol] => ADP [cytosol] + H+ [cytosol] + Phosphate [cytosol] + D-Ribose [extracellular space] | several | - | ACSCB3_RS41315 [WP_012998469_1] and ACSCB3_RS39310 [WP_012998855_1] and rbsD [WP_012999212_1] and WP_078580353.1 | -